Path2Models BMID000000141885: Linoleic acid metabolism
Organism: Marinomonas sp. (strain MWYL1)
1 reaction and 1 gene.
The model assigns no subsystems; reactions are grouped by the KEGG pathway of their KEGG reaction, so a group may be only a fragment of its pathway. Arrows are two-way because the pipeline did not curate directions.

1. Phosphatidylcholine 2-acylhydrolase, EC 3.1.1.4
   linoleate + 1-acylglycerophosphocholine <=> a 1,2-diacyl-sn-glycero-3-phosphocholine + H2O  (intracellular)
   Genes: Mmwyl1_3291